CMP-3-deoxy-D-manno-octulosonate biosynthesis in Polynucleobacter arcticus

Class: Nucleotide-sugar biosynthesis. Proteins placed by automatic annotation (unreviewed entries).

Sub-pathway: CMP-3-deoxy-D-manno-octulosonate from 3-deoxy-D-manno-octulosonate and CTP
Step 1 of 1: 3-deoxy-manno-octulosonate cytidylyltransferase (EC 2.7.7.38). Genes: kdsB (DN92_01450, A0A6M9PZX5)
  3-deoxy-alpha-D-manno-oct-2-ulosonate + CTP = CMP-3-deoxy-beta-D-manno-octulosonate + diphosphate [RHEA:23448]
